Organism: Homo sapiens
Evidence: text mining, prediction, high-throughput screens or automatic expansion of pathway diagrams; not curated as such by hand

Text-mined or predicted regulation:
Transcription factors without a cited paper, each regulates transcription of [this gene product]: CEBPA, E2F1, E2F4, EGR1, ESR1, ETS1, FOXA1, GATA3, PRDM14, SPI1, STAT1, TFAP2C [PAZAR, DoRothEA confidence D]; CTCF [ENCODE-proximal, PAZAR, DoRothEA confidence D]

Intercellular roles and location: intracellular

Target: WDR41
Identifier: Q9HAD4
Protein name: WD repeat-containing protein 41